Target: Plxnb2
Organism: Mus musculus (translated from human by orthology)
Identifier: B2RXS4
Protein name: Plexin-B2

Regulation collected from pathway and interaction resources:
- Sema4c (Semaphorin-4C) acts on Plxnb2 [CellChatDB, CellPhoneDB, CellTalkDB, Cellinker, EMBRACE, Fantom5, ICELLNET, Ramilowski2015, connectomeDB2020, iTALK, talklr; PMID 27533782, 21122816, 24043639, 26633812, 17554007, 29555978]
- Sema4a (Semaphorin-4A) acts on Plxnb2 [CellChatDB, CellTalkDB, Cellinker, ICELLNET, SPIKE, UniProt, connectomeDB2020; PMID 27533782, 29981480, 22442441, 26633812, 17318185]
- Sema4d (Semaphorin-4D) activates Plxnb2 [CellChatDB, CellPhoneDB, CellTalkDB, EMBRACE, Fantom5, HPMR, ICELLNET, Ramilowski2015, Wang, connectomeDB2020, iTALK; PMID 15330859, 27533782, 26633812, 11245885]
- Sema4g (Semaphorin-4G) acts on Plxnb2 [CellChatDB, CellPhoneDB, CellTalkDB, Cellinker, EMBRACE, Fantom5, Ramilowski2015, connectomeDB2020, iTALK, talklr; PMID 27533782, 21122816, 26633812]
- Arhgef12 acts on Plxnb2 [HPRD, KEGG, PDZBase; PMID 12183458, 12123608]
- Ptn (Pleiotrophin) acts on Plxnb2 [Cellinker, EMBRACE, Fantom5, HPRD, Ramilowski2015, SPIKE, connectomeDB2020, iTALK; PMID 16169070, 16713569]
- Ang (Angiogenin) acts on Plxnb2 [ICELLNET, connectomeDB2020; PMID 29100074]
- Plxnb1 (Plexin-B1) acts on Plxnb2 [Cellinker; PMID 24043639]
- Sema4b (Semaphorin-4B) acts on Plxnb2 [Cellinker; PMID 32589946]
- Signalling regulators without a cited paper, each activates Plxnb2: Sema4f [KEGG]
- Binding partners, no direction known: Arhgef11 [HINT, HPRD, Lit-BM-17; PMID 12123608, 12183458]; Rnd1 [HINT, HPRD, KEGG; PMID 12730235, 29040270]